Sulfur metabolism in Bacillus thuringiensis ERR2230164
Subsystem of AGORA2 Bacillus thuringiensis ERR2230164, a genome-scale metabolic model of Bacillus thuringiensis ERR2230164, version 2.01. It holds 5 reactions and 9 genes.

1. Sulfite reductase (ferredoxin), EC 1.8.7.1
   3 Oxidized ferredoxin + 3 Water + Hydrogen sulfide ⇌ 3 Reduced ferredoxin + 2 proton + Sulfite  (cytosol)
   Genes: ERR2230164.contigs.RAST.CDS.4798

2. sulfite reductase (NADPH2), EC 1.8.2.2
   3 Water + Hydrogen sulfide + 3 Nicotinamide adenine dinucleotide phosphate ⇌ 5 proton + 3 Nicotinamide adenine dinucleotide phosphate - reduced + Sulfite  (cytosol)
   Genes: ERR2230164.contigs.RAST.CDS.6361 and unknown gene

3. FMN-dependent monooxygenase taurine
   Reduced FMN + O2 + Taurine → Aminoacetaldehyde + FMN + Water + proton + Sulfite  (cytosol)
   Genes: ERR2230164.contigs.RAST.CDS.3361 or ERR2230164.contigs.RAST.CDS.2600

4. AMP,sulfite:thioredoxin-disulfide oxidoreductase(adenosine-5-phosphosulfate-forming), EC 1.8.4.10
   Water + Phosphoadenosine phosphosulfate + Reduced thioredoxin → AMP + 2 proton + hydrogenphosphate + Sulfite + Oxidized thioredoxin  (cytosol)
   Genes: ERR2230164.contigs.RAST.CDS.4801 and ERR2230164.contigs.RAST.CDS.4801

5. Thioredoxin reductase (EC 1.8.1.9)
   proton + Nicotinamide adenine dinucleotide phosphate - reduced + Oxidized thioredoxin ⇌ Nicotinamide adenine dinucleotide phosphate + Reduced thioredoxin  (cytosol)
   Genes: ERR2230164.contigs.RAST.CDS.4729 or ERR2230164.contigs.RAST.CDS.1837 or ERR2230164.contigs.RAST.CDS.2640 or ERR2230164.contigs.RAST.CDS.1475